EMBL GEMs Tatlockia micdadei ATCC 33218: Cofactor and Prosthetic Group Biosynthesis
Organism: Tatlockia micdadei ATCC 33218
109 reactions and 92 genes.
The model file names no subsystems; reactions are grouped by the subsystem or pathway that their identifiers have in BiGG, VMH, KEGG or MetaCyc, so a group may be only a fragment of its pathway.

- 4-amino-4-deoxychorismate => 4-Aminobenzoate + H+ + Pyruvate in the cytosol. 4-aminobenzoate synthase (EC 4.1.3.38), encoded by WP_045099333.1 or WP_045099977.1.
- 4-Aminobenzoate + 6-hydroxymethyl-dihydropterin pyrophosphate => Dihydropteroate + Diphosphate in the cytosol. Dihydropteroate synthase (EC 2.5.1.15), encoded by WP_045098151.1.
- ATP + Dihydropteroate + L-Glutamate => ADP + 7,8-Dihydrofolate + H+ + Phosphate in the cytosol. Dihydrofolate synthase (EC 6.3.2.17), encoded by WP_045099190.1.
- 7,8-Dihydrofolate + H+ + Nicotinamide adenine dinucleotide phosphate - reduced <=> Nicotinamide adenine dinucleotide phosphate + 5,6,7,8-Tetrahydrofolate in the cytosol. Dihydrofolate reductase (EC 1.5.1.3), encoded by WP_045100232.1.
- Glyceraldehyde 3-phosphate + H+ + Pyruvate => CO2 + 1-deoxy-D-xylulose 5-phosphate in the cytosol. 1-deoxy-D-xylulose 5-phosphate synthase (EC 2.2.1.7), no gene assigned.
- 1-deoxy-D-xylulose 5-phosphate + Nicotinamide adenine dinucleotide + O-Phospho-4-hydroxy-L-threonine => CO2 + H+ + 2 H2O + Nicotinamide adenine dinucleotide - reduced + Pyridoxine 5'-phosphate + Phosphate in the cytosol. Pyridoxine 5'-phosphate synthase, encoded by WP_045098923.1 and WP_045100233.1.
- O2 + Pyridoxine 5'-phosphate => Hydrogen peroxide + Pyridoxal 5'-phosphate in the cytosol. Pyridoxine 5'-phosphate oxidase (EC 1.4.3.5), encoded by WP_045098207.1 or WP_045099249.1 or WP_045100187.1.
- D-Alanine + Pyridoxal 5'-phosphate => Pyridoxamine 5'-phosphate + Pyruvate in the cytosol. D-alanine transaminase, encoded by WP_045098240.1 or WP_045099898.1 or (WP_045098240.1 and WP_045099898.1).
- H2O + Pyridoxamine 5'-phosphate => Phosphate + Pyridoxamine in the cytosol. Hypothetical enyme (EC 3.1.3.74), no gene assigned.
- H2O + O2 + Pyridoxamine 5'-phosphate => Hydrogen peroxide + Ammonium + Pyridoxal 5'-phosphate in the cytosol. Pyridoxamine 5'-phosphate oxidase (EC 1.4.3.5), encoded by WP_045098207.1 or WP_045099249.1 or WP_045100187.1.
- L-Alanine + Pyridoxal 5'-phosphate => Pyridoxamine 5'-phosphate + Pyruvate in the cytosol. Alanine transaminase, encoded by WP_045098240.1 or WP_045099898.1 or (WP_045098240.1 and WP_045099898.1).
- ATP + L-Cysteine + 1-deoxy-D-xylulose 5-phosphate + L-Tyrosine => 4-Methyl-5-(2-phosphoethyl)-thiazole + L-Alanine + AMP + CO2 + H+ + H2O + Diphosphate + 4-Hydroxy-benzyl alcohol in the cytosol. Thiazole phosphate synthesis, encoded by WP_045099895.1.
- 2-Methyl-4-amino-5-hydroxymethylpyrimidine diphosphate + 4-Methyl-5-(2-phosphoethyl)-thiazole + H+ => Diphosphate + Thiamin monophosphate in the cytosol. Thiamine-phosphate diphosphorylase (EC 2.5.1.3), encoded by WP_045098395.1.
- ATP + Thiamin monophosphate => ADP + Thiamine diphosphate in the cytosol. Thiamine-phosphate kinase (EC 2.7.4.16), encoded by WP_045099895.1.
- 2 H2O + Thiamine diphosphate => H+ + 2 Phosphate + Thiamin in the cytosol. Acidphosphatase (EC 3.1.3.2), no gene assigned.
- 2-Demethylmenaquinone 8 + S-Adenosyl-L-methionine => S-Adenosyl-L-homocysteine + H+ + Menaquinone 8 in the cytosol. S-adenosylmethione:2-demethylmenaquinone methyltransferase, encoded by WP_045098034.1.
- L-Aspartate + Menaquinone 8 => H+ + Iminoaspartate + Menaquinol 8 in the cytosol. L-aspartate oxidase, encoded by WP_045099627.1.
- Dihydroxyacetone phosphate + Iminoaspartate => 2 H2O + Phosphate + Quinolinate in the cytosol. Quinolinate synthase (EC 2.5.1.72), encoded by WP_045099628.1.
- 2 H+ + 5-Phospho-alpha-D-ribose 1-diphosphate + Quinolinate => CO2 + Nicotinate D-ribonucleotide + Diphosphate in the cytosol. Nicotinate-nucleotide diphosphorylase (carboxylating) (EC 2.4.2.19), encoded by WP_045099617.1.
- 5-amino-1-(5-phospho-D-ribosyl)imidazole + H2O => 4-Amino-2-methyl-5-phosphomethylpyrimidine + 2 Formate + 4 H+ in the cytosol. 4-amino-2-methyl-5-phosphomethylpyrimidine synthetase, no gene assigned.
- 4-Amino-2-methyl-5-phosphomethylpyrimidine + ATP => 2-Methyl-4-amino-5-hydroxymethylpyrimidine diphosphate + ADP in the cytosol. Phosphomethylpyrimidine kinase (EC 2.7.4.7), encoded by WP_045100519.1.
- L-Aspartate + H+ => Beta-Alanine + CO2 in the cytosol. Aspartate 1-decarboxylase (EC 4.1.1.15), encoded by WP_045100334.1.
- Beta-Alanine + ATP + (R)-Pantoate => AMP + H+ + (R)-Pantothenate + Diphosphate in the cytosol. Pantothenate synthase (EC 6.3.2.1), encoded by WP_045098185.1.
- ATP + (R)-Pantothenate => D-4'-Phosphopantothenate + ADP + H+ in the cytosol. Pantothenate kinase (EC 2.7.1.33), encoded by WP_045098425.1 or WP_045098875.1.
- D-4'-Phosphopantothenate + CTP + L-Cysteine => N-((R)-4-Phosphopantothenoyl)-L-cysteine + CMP + H+ + Diphosphate in the cytosol. Phosphopantothenate-cysteine ligase (EC 6.3.2.5), encoded by WP_045098467.1.
- N-((R)-4-Phosphopantothenoyl)-L-cysteine + H+ => CO2 + Pantetheine 4'-phosphate in the cytosol. Phosphopantothenoylcysteine decarboxylase (EC 4.1.1.36), encoded by WP_045098467.1.
- ATP + H+ + Pantetheine 4'-phosphate => Dephospho-CoA + Diphosphate in the cytosol. Pantetheine-phosphate adenylyltransferase (EC 2.7.7.3), encoded by WP_045098214.1.
- ATP + Dephospho-CoA => ADP + Coenzyme A + H+ in the cytosol. Dephospho-CoA kinase (EC 2.7.1.24), encoded by WP_045099231.1 or WP_045100532.1.
- L-Aspartate + Ubiquinone-8 => H+ + Iminoaspartate + Ubiquinol-8 in the cytosol. L-aspartate oxidase, encoded by WP_045099627.1.
- L-Aspartate + Fumarate => H+ + Iminoaspartate + Succinate in the cytosol. L-aspartate oxidase (EC 1.5.99), encoded by WP_045099627.1.
- L-Aspartate + O2 => H+ + Hydrogen peroxide + Iminoaspartate in the cytosol. L-aspartate oxidase (EC 1.4.3.16), encoded by WP_045099627.1.
- L-Cysteine + Dethiobiotin => L-Alanine + Biotin + 2 H+ in the cytosol. Biotin synthase (ala-L producing), encoded by WP_045099234.1.
- Dethiobiotin + 2 Sulfur <=> Biotin + Hydrogen sulfide in the cytosol. Biotin synthase (EC 2.8.1.6), no gene assigned.
- S-Adenosyl-L-methionine + Dethiobiotin + Sulfur => Biotin + 5'-Deoxyadenosine + H+ + L-Methionine in the cytosol. Biotin synthase (EC 2.8.1.6), encoded by WP_045099234.1.
- 5'-Deoxyadenosine + H2O => 5'-deoxyribose + Adenine in the cytosol. 5'-deoxyadenosine nuclosidase, no gene assigned.
- D-Ribulose 5-phosphate => 3,4-dihydroxy-2-butanone 4-phosphate + Formate + H+ in the cytosol. 3,4-Dihydroxy-2-butanone-4-phosphate synthase (EC 4.1.99.12), encoded by WP_045099522.1 or WP_074454243.1.
- 4-(1-D-Ribitylamino)-5-aminouracil + 3,4-dihydroxy-2-butanone 4-phosphate => 6,7-Dimethyl-8-(1-D-ribityl)lumazine + 2 H2O + Phosphate in the cytosol. Riboflavin synthase (EC 2.5.1.78), encoded by WP_045099523.1 and WP_045100350.1.
- 2 6,7-Dimethyl-8-(1-D-ribityl)lumazine => 4-(1-D-Ribitylamino)-5-aminouracil + Riboflavin in the cytosol. Riboflavin synthase (EC 2.5.1.9), encoded by WP_045100350.1 or (WP_045099523.1 and WP_045100350.1).
- ATP + Riboflavin => ADP + FMN + H+ in the cytosol. Riboflavin kinase (EC 2.7.1.26), encoded by WP_045100591.1.
- ATP + FMN + H+ => Flavin adenine dinucleotide oxidized + Diphosphate in the cytosol. FMN adenylyltransferase (EC 2.7.7.2), encoded by WP_045100591.1.
- H+ + O-Succinylbenzoyl-CoA => 1,4-dihydroxy-2-napthoyl-CoA + H2O in the cytosol. 1,4-dihydroxy-2-napthoyl-CoA synthase, no gene assigned.
- 1,4-dihydroxy-2-napthoyl-CoA + H2O => Coenzyme A + 1,4-Dihydroxy-2-naphthoate + H+ in the cytosol. 1,4-dihydroxy-2-napthoyl-CoA thioesterase, encoded by WP_045099126.1.
- 1,4-Dihydroxy-2-naphthoate + H+ + All-trans-Octaprenyl diphosphate => 2-Demethylmenaquinol 8 + CO2 + Diphosphate in the cytosol. 1,4-dihydroxy-2-naphthoate octaprenyltransferase (EC 2.5.1.74), no gene assigned.
- D-Erythrose 4-phosphate + H2O + Nicotinamide adenine dinucleotide <=> 4-Phospho-D-erythronate + 2 H+ + Nicotinamide adenine dinucleotide - reduced in the cytosol. Erythrose 4-phosphate dehydrogenase (EC 1.2.1.72), no gene assigned.
- 4-Phospho-D-erythronate + Nicotinamide adenine dinucleotide <=> H+ + Nicotinamide adenine dinucleotide - reduced + 2-Oxo-3-hydroxy-4-phosphobutanoate in the cytosol. Erythronate 4-phosphate (4per) dehydrogenase (EC 1.1.1.290), encoded by WP_045098881.1.
- L-Glutamate + 2-Oxo-3-hydroxy-4-phosphobutanoate <=> 2-Oxoglutarate + O-Phospho-4-hydroxy-L-threonine in the cytosol. O-Phospho-4-hydroxy-L-threonine:2-oxoglutarate aminotransferase (EC 2.6.1.52), encoded by WP_045099403.1.
- Flavin adenine dinucleotide oxidized + H+ + Nicotinamide adenine dinucleotide - reduced => Flavin adenine dinucleotide reduced + Nicotinamide adenine dinucleotide in the cytosol. FAD reductase (EC 1.5.1.45), encoded by WP_045100425.1 or WP_045100518.1.
- Flavin adenine dinucleotide reduced + 2 Fe3+ => Flavin adenine dinucleotide oxidized + 2 Fe2+ + 2 H+ in the cytosol. Fe(III) reduction, encoded by WP_045100425.1.
- Fe2+ + Protoporphyrin => 2 H+ + Protoheme in the cytosol. Ferrochelatase (EC 4.99.1.1), encoded by WP_045098690.1.
- Farnesyl diphosphate + H2O + Protoheme => Heme O + Diphosphate in the cytosol. Heme O synthase (EC 2.5.1.-), encoded by WP_045100559.1.
- Flavin adenine dinucleotide reduced + 2 Fe2+ + 2 IscS with bound sulfur + IscU with bound [2Fe-2S] cluster => Flavin adenine dinucleotide oxidized + 6 H+ + 2 IscS sulfur acceptor protein + IscU with two bound [2Fe-2S] clusters in the cytosol. ISC [2Fe-2S] Synthesis II, no gene assigned.
- L-Cysteine + IscS sulfur acceptor protein => L-Alanine + IscS with bound sulfur in the cytosol. ISC Cysteine desulfuration, encoded by WP_045098872.1.
- [2Fe-1S] desulfurated iron-sulfur cluster + IscS with bound sulfur + IscU scaffold protein => 4 H+ + IscS sulfur acceptor protein + IscU with bound [2Fe-2S] cluster in the cytosol. ISC [2Fe-2S] regeneration, encoded by WP_045098872.1 and WP_052679462.1.
- 4 H+ + IscU with bound [2Fe-2S] cluster => [2Fe-2S] iron-sulfur cluster + IscU scaffold protein in the cytosol. ISC [2Fe-2S] Transfer, encoded by WP_045098873.1 and WP_052679462.1.
- [2Fe-2S] iron-sulfur cluster + S-Adenosyl-L-methionine + Dethiobiotin => [2Fe-1S] desulfurated iron-sulfur cluster + Biotin + 5'-Deoxyadenosine + H+ + L-Methionine in the cytosol. Biotin synthase, encoded by WP_045099234.1.
- Flavin adenine dinucleotide reduced + 2 H+ + IscU with two bound [2Fe-2S] clusters => Flavin adenine dinucleotide oxidized + IscU with bound [4Fe-4S] cluster in the cytosol. ISC [4Fe-4S] Reduction, encoded by WP_052679462.1.
- 4 H+ + IscU with bound [4Fe-4S] cluster => [4Fe-4S] iron-sulfur cluster + IscU scaffold protein in the cytosol. ISC [4Fe-4S] Transfer, encoded by WP_045098873.1 and WP_052679462.1.
- [4Fe-4S] iron-sulfur cluster + 2 S-Adenosyl-L-methionine + H+ + Nicotinamide adenine dinucleotide + Octanoate (protein bound) => [2Fe-2S] iron-sulfur cluster + 2 5'-Deoxyadenosine + 2 Fe2+ + Lipoate (protein bound) + 2 L-Methionine + Nicotinamide adenine dinucleotide - reduced in the cytosol. Lipoate synthase, encoded by WP_045099663.1.
- ATP + GDP => AMP + H+ + Guanosine 3',5'-bis(diphosphate) in the cytosol. GDP diphosphokinase (EC 2.7.6.5), encoded by WP_045099202.1 or WP_045100058.1.
- H2O + Guanosine 3',5'-bis(diphosphate) => GDP + Diphosphate in the cytosol. Guanosine-3',5'-bis(diphosphate) 3'-diphosphatase (EC 3.1.7.2), encoded by WP_045100058.1.
- ATP + L-Cysteine + L-Glutamate => ADP + Gamma-L-Glutamyl-L-cysteine + H+ + Phosphate in the cytosol. Gamma-glutamylcysteine synthetase (EC 6.3.2.2), no gene assigned.
- ATP + Gamma-L-Glutamyl-L-cysteine + Glycine => ADP + Reduced glutathione + H+ + Phosphate in the cytosol. Glutathione synthetase (EC 6.3.2.3), encoded by WP_045100008.1.
- Formaldehyde + Reduced glutathione <=> Hydroxymethylglutathione in the cytosol. Formaldehyde glutathione ligase (spontaneous) (EC 4.4.1.22), spontaneous (no gene).
- Hydroxymethylglutathione + Nicotinamide adenine dinucleotide <=> S-Formylglutathione + H+ + Nicotinamide adenine dinucleotide - reduced in the cytosol. Formaldehyde dehydrogenase (EC 1.1.1, 1.1.1.284), encoded by WP_045099998.1.
- S-Formylglutathione + H2O => Formate + Reduced glutathione + H+ in the cytosol. S-Formylglutathione hydralase (EC 3.1.2.12), encoded by WP_045099997.1.
- Oxidized glutathione + H+ + Nicotinamide adenine dinucleotide phosphate - reduced <=> 2 Reduced glutathione + Nicotinamide adenine dinucleotide phosphate in the cytosol. Glutathione oxidoreductase (EC 1.8.1.7), encoded by WP_045098439.1.
- Reduced glutathione + H2O => Cys-Gly + L-Glutamate in the periplasm. Glutathione hydralase (periplasmic) (EC 3.4.19, 3.4.19.13), encoded by WP_082050682.1.
- GTP + H2O => 2-Amino-4-hydroxy-6-(erythro-1,2,3-trihydroxypropyl)dihydropteridine triphosphate + Formate + H+ in the cytosol. GTP cyclohydrolase I (EC 3.5.4.16), encoded by WP_045098176.1.
- 2-Amino-4-hydroxy-6-(erythro-1,2,3-trihydroxypropyl)dihydropteridine triphosphate + H2O => Dihydroneopterin monophosphate + H+ + Diphosphate in the cytosol. Dihydroneopterin triphosphate pyrophosphatase (EC 3.6.1.67), encoded by WP_045098069.1 or WP_045099224.1 or WP_045099573.1 or WP_045099681.1 or WP_052679418.1.
- Dihydroneopterin monophosphate + H2O => Dihydroneopterin + Phosphate in the cytosol. Dihydroneopterin monophosphate dephosphorylase (EC 3.6.1.-), encoded by WP_045098069.1 or WP_045099573.1.
- Dihydroneopterin <=> 6-hydroxymethyl dihydropterin + Glycolaldehyde in the cytosol. Dihydroneopterin aldolase reversible (EC 4.1.2.25), encoded by WP_045100082.1.
- 6-hydroxymethyl dihydropterin + ATP => 6-hydroxymethyl-dihydropterin pyrophosphate + AMP + H+ in the cytosol. 6-hydroxymethyl-dihydropterin pyrophosphokinase (EC 2.7.6.3), encoded by WP_045099154.1.
- GTP + 3 H2O => 2,5-Diamino-6-(ribosylamino)-4-(3H)-pyrimidinone 5'-phosphate + Formate + 2 H+ + Diphosphate in the cytosol. GTP cyclohydrolase II (25drapp) (EC 3.5.4.25), encoded by WP_045099522.1 or WP_074454243.1.
- 2,5-Diamino-6-(ribosylamino)-4-(3H)-pyrimidinone 5'-phosphate + H+ + H2O => 5-Amino-6-(5'-phosphoribosylamino)uracil + Ammonium in the cytosol. Diaminohydroxyphosphoribosylaminopryrimidine deaminase (25drapp) (EC 3.5.4.26), encoded by WP_045099524.1.
- 5-Amino-6-(5'-phosphoribosylamino)uracil + H+ + Nicotinamide adenine dinucleotide phosphate - reduced => 5-Amino-6-(5'-phosphoribitylamino)uracil + Nicotinamide adenine dinucleotide phosphate in the cytosol. 5-amino-6-(5-phosphoribosylamino)uracil reductase (EC 1.1.1.193), encoded by WP_045099524.1.
- 5-Amino-6-(5'-phosphoribitylamino)uracil + H2O => 4-(1-D-Ribitylamino)-5-aminouracil + Phosphate in the cytosol. Pyrimidine phosphatase (EC 3.1.3.-), no gene assigned.
- ATP + GTP => AMP + Guanosine 3'-diphosphate 5'-triphosphate + H+ in the cytosol. GTP diphosphokinase (EC 2.7.6.5), encoded by WP_045099202.1.
- Guanosine 3'-diphosphate 5'-triphosphate + H2O => GTP + Diphosphate in the cytosol. Guanosine 3'-diphosphate 5'-triphosphate 3'-diphosphatase (EC 3.1.7.2), encoded by WP_045100058.1.
- 4-Methyl-5-(2-hydroxyethyl)-thiazole + ATP => 4-Methyl-5-(2-phosphoethyl)-thiazole + ADP + H+ in the cytosol. Hydroxyethylthiazole kinase (EC 2.7.1.50), encoded by WP_045099537.1 or WP_045100518.1.
- 4-Amino-5-hydroxymethyl-2-methylpyrimidine + ATP => 4-Amino-2-methyl-5-phosphomethylpyrimidine + ADP + H+ in the cytosol. Hydroxymethylpyrimidine kinase (ATP) (EC 2.7.1.49), encoded by WP_045099212.1 or WP_045100519.1.
- Isopentenyl diphosphate <=> Dimethylallyl diphosphate in the cytosol. Isopentenyl-diphosphate D-isomerase (EC 5.3.3.2), encoded by WP_045100775.1.
- Dimethylallyl diphosphate + Isopentenyl diphosphate => Geranyl diphosphate + Diphosphate in the cytosol. Dimethylallyltranstransferase (EC 2.5.1.1), encoded by WP_045098642.1.
- Geranyl diphosphate + Isopentenyl diphosphate => Farnesyl diphosphate + Diphosphate in the cytosol. Geranyltranstransferase (EC 2.5.1.10), encoded by WP_045098642.1.
- Farnesyl diphosphate + 5 Isopentenyl diphosphate => All-trans-Octaprenyl diphosphate + 5 Diphosphate in the cytosol. Octaprenyl pyrophosphate synthase (EC 2.5.1.90), encoded by WP_045098631.1.
- 4-Hydroxybenzoate + All-trans-Octaprenyl diphosphate => 3-Octaprenyl-4-hydroxybenzoate + Diphosphate in the cytosol. Hydroxybenzoate octaprenyltransferase (EC 2.5.1.39), encoded by WP_074454222.1.
- 3-Octaprenyl-4-hydroxybenzoate + H+ => 2-Octaprenylphenol + CO2 in the cytosol. Octaprenyl-hydroxybenzoate decarboxylase (EC 4.1.1.98), encoded by WP_045100426.1 or WP_045100473.1 or (WP_045100426.1 and WP_045100473.1).
- 2-Octaprenylphenol + 0.5 O2 => 2-Octaprenyl-6-hydroxyphenol in the cytosol. 2-Octaprenylphenol hydroxylase, encoded by WP_045098032.1.
- Farnesyl diphosphate + 8 Isopentenyl diphosphate => 8 Diphosphate + Undecaprenyl diphosphate in the cytosol. Undecaprenyl diphosphate synthase (EC 2.5.1, 2.5.1.31, 2.5.1.), encoded by WP_045098618.1.
- H+ + Octanoyl-ACP (n-C8:0ACP) => Acyl carrier protein + Octanoate (protein bound) in the cytosol. Lipoyl(octanoyl) transferase, encoded by WP_045100632.1.
- 3-Methyl-2-oxobutanoate + H2O + 5,10-Methylenetetrahydrofolate => 2-Dehydropantoate + 5,6,7,8-Tetrahydrofolate in the cytosol. 3-methyl-2-oxobutanoate hydroxymethyltransferase (EC 2.1.2.11), encoded by WP_045098186.1.
- 2-Dehydropantoate + H+ + Nicotinamide adenine dinucleotide phosphate - reduced => Nicotinamide adenine dinucleotide phosphate + (R)-Pantoate in the cytosol. 2-dehydropantoate 2-reductase (EC 1.1.1.169), no gene assigned.
- H2O + Nicotinamide adenine dinucleotide => AMP + 2 H+ + NMN in the cytosol. NAD diphosphatase (EC 3.6.1.9), encoded by WP_045098076.1 or WP_045099597.1.
- ATP + H+ + NMN => Nicotinamide adenine dinucleotide + Diphosphate in the cytosol. Nicotinamide-nucleotide adenylyltransferase (EC 2.7.7.18), encoded by WP_082050721.1.
- ATP + Nicotinamide adenine dinucleotide => ADP + H+ + Nicotinamide adenine dinucleotide phosphate in the cytosol. NAD kinase (EC 2.7.1.23), encoded by WP_045098117.1.
- H2O + Nicotinamide adenine dinucleotide => ADPribose + H+ + Nicotinamide in the cytosol. NAD nucleosidase (EC 3.5.1.-), no gene assigned.
- H2O + Nicotinamide => Nicotinate + Ammonium in the cytosol. Nicotinamidase (EC 3.5.1.19), encoded by WP_045098360.1 or WP_045099505.1.
- ATP + H2O + Nicotinate + 5-Phospho-alpha-D-ribose 1-diphosphate => ADP + Nicotinate D-ribonucleotide + Phosphate + Diphosphate in the cytosol. Nicotinic acid mononucleotide pyrophosphorylase (EC 6.3.4.21), encoded by WP_045098359.1.
- ATP + Deamino-NAD+ + Ammonium => AMP + H+ + Nicotinamide adenine dinucleotide + Diphosphate in the cytosol. NAD synthase (nh3) (EC 6.3.1.5), encoded by WP_045099671.1.
- ATP + Pyridoxal => ADP + H+ + Pyridoxal 5'-phosphate in the cytosol. Pyridoxal kinase (EC 2.7.1.35), no gene assigned.
- Coproporphyrinogen III + 2 H+ + O2 => 2 CO2 + 2 H2O + Protoporphyrinogen IX in the cytosol. Coproporphyrinogen oxidase (O2 required) (EC 1.3.3.3), encoded by WP_045098994.1.
- 1.5 O2 + Protoporphyrinogen IX => 3 H2O + Protoporphyrin in the cytosol. Protoporphyrinogen oxidase (aerobic) (EC 1.3.3.4), encoded by WP_045099157.1 or WP_045099944.1 or WP_082050766.1.
- 2 S-Adenosyl-L-methionine + Coproporphyrinogen III => 2 CO2 + 2 5'-Deoxyadenosine + 2 L-Methionine + Protoporphyrinogen IX in the cytosol. Oxygen Independent coproporphyrinogen-III oxidase (EC 1.3.99.22), encoded by WP_045098574.1.
- L-Glutamate 1-semialdehyde <=> 5-Amino-4-oxopentanoate in the cytosol. Glutamate-1-semialdehyde aminotransferase (EC 5.4.3.8), encoded by WP_045099155.1.
- 2 5-Amino-4-oxopentanoate => H+ + 2 H2O + Porphobilinogen in the cytosol. Porphobilinogen synthase (EC 4.2.1.24), encoded by WP_045098793.1.
- H2O + 4 Porphobilinogen => Hydroxymethylbilane + 4 Ammonium in the cytosol. Hydroxymethylbilane synthase (EC 4.3.1.8), encoded by WP_045100218.1.
- Hydroxymethylbilane => H2O + Uroporphyrinogen III in the cytosol. Uroporphyrinogen-III synthase (EC 4.2.1.75), encoded by WP_045100219.1.
- 4 H+ + Uroporphyrinogen III => 4 CO2 + Coproporphyrinogen III in the cytosol. Uroporphyrinogen decarboxylase (uroporphyrinogen III) (EC 4.1.1.37), encoded by WP_045100081.1.
- L-Glutamyl-tRNA(Glu) + H+ + Nicotinamide adenine dinucleotide phosphate - reduced => L-Glutamate 1-semialdehyde + Nicotinamide adenine dinucleotide phosphate + TRNA (Glu) in the cytosol. Glutamyl-tRNA reductase (EC 1.2.1.70), encoded by WP_045099942.1.
- ATP + L-Glutamate + TRNA (Glu) => AMP + L-Glutamyl-tRNA(Glu) + Diphosphate in the cytosol. Glutamyl-tRNA synthetase (EC 6.1.1.24), encoded by WP_045099877.1.

Genes: WP_045099333.1, WP_045099977.1, WP_045098240.1, WP_045099898.1, WP_045098034.1, WP_045099524.1, WP_045100334.1, WP_045099627.1, WP_045099234.1, WP_045098994.1, WP_045098574.1, WP_045099522.1, WP_074454243.1, WP_045100232.1, WP_045099190.1, WP_045099126.1, WP_045100082.1, WP_045098151.1, WP_045098642.1, WP_045098069.1, WP_045099573.1, WP_045099224.1, WP_045099681.1, WP_052679418.1, WP_045099231.1, WP_045100532.1, WP_045100425.1, WP_045100518.1, WP_045099998.1, WP_045098690.1, WP_045100591.1, WP_045099155.1, WP_045099202.1, WP_045100058.1, WP_045099942.1, WP_045099877.1, WP_045098439.1, WP_082050682.1, WP_045100008.1, WP_045098176.1, WP_074454222.1, WP_045100559.1, WP_045099537.1, WP_045100218.1, WP_045099212.1, WP_045100519.1, WP_045099154.1, WP_045098872.1, WP_052679462.1, WP_045098873.1, WP_045100775.1, WP_045100632.1, WP_045099663.1, WP_045098186.1, WP_045098076.1, WP_045099597.1, WP_045098117.1, WP_045099671.1, WP_045098359.1, WP_082050721.1, WP_045098360.1, WP_045099505.1, WP_045099617.1, WP_045098631.1, WP_045099403.1, WP_045100426.1, WP_045100473.1, WP_045098032.1, WP_045098185.1, WP_045098207.1, WP_045099249.1, WP_045100187.1, WP_045098923.1, WP_045100233.1, WP_045098881.1, WP_045098425.1, WP_045098875.1, WP_045098793.1, WP_045098467.1, WP_045099157.1, WP_045099944.1, WP_082050766.1, WP_045098214.1, WP_045099628.1, WP_045099523.1, WP_045100350.1, WP_045099997.1, WP_045099895.1, WP_045098395.1, WP_045098618.1, WP_045100219.1, WP_045100081.1